Organism: Pseudo-nitzschia multistriata. Proteins placed by automatic annotation (unreviewed entries).

Sub-pathway: UDP-alpha-D-xylose from UDP-alpha-D-glucuronate
Step 1 of 1: UDP-glucuronate decarboxylase (EC 4.1.1.35). Genes: PSNMU_V1.4_AUG-EV-PASAV3_0018490 (A0A448YZ67)
  UDP-alpha-D-glucuronate + H(+) = UDP-alpha-D-xylose + CO2 [RHEA:23916]

Pathway: UDP-alpha-D-xylose biosynthesis (nucleotide-sugar biosynthesis) in Pseudo-nitzschia multistriata.
